Siroheme biosynthesis in Saccharicrinis fermentans DSM 9555 = JCM 21142

Class: Porphyrin-containing compound metabolism. Proteins placed by automatic annotation (unreviewed entries).

Sub-pathway: sirohydrochlorin from precorrin-2
Step 1 of 1: precorrin-2 dehydrogenase (EC 1.3.1.76). Genes: JCM21142_72528 (W7YHC7)
  precorrin-2 + NAD(+) = sirohydrochlorin + NADH + 2 H(+) [RHEA:15613]
